Glycine biosynthesis in Paenibacillus lautus

Class: Amino-acid biosynthesis. Proteins placed by automatic annotation (unreviewed entries).

Sub-pathway: glycine from L-serine
Step 1 of 1: glycine hydroxymethyltransferase (EC 2.1.2.1). Genes: glyA (D5F53_00265, A0A328WI23)
  (6R)-5,10-methylene-5,6,7,8-tetrahydrofolate + glycine + H2O = (6S)-5,6,7,8-tetrahydrofolate + L-serine [RHEA:15481]
